Multi-process regulation > G-protein-dependent signalling > heterotrimeric G-protein complex > component gamma
Secale cereale, MapMan bin assignment (PLAZA 5.0)

Identifier: 27.9.2.4
Parent bin: Multi-process regulation > G-protein-dependent signalling > heterotrimeric G-protein complex

Genes assigned to this bin (5):
GWHGASIY026170, GWHGASIY028149, GWHGASIY031001, GWHGASIY022923, GWHGASIY022917
